A KEGG organism pathway
Organism: Pseudomonas asiatica (Prokaryotes > Bacteria > other Gammaproteobacteria > Pseudomonas)
Projected from a reference pathway through KEGG orthologs, so not all of it need apply to this organism.
Only part of this genome's gene assignments is listed here.

## Reaction sequence 1
1. Acetyl-CoA + Oxaloacetate <=> Citrate. Citrate + CoA <=> Acetyl-CoA + H2O + Oxaloacetate (R00351, EC 2.3.3.1, 2.3.3.5). Catalysed by citrate synthase: gltA (LG197_24660); 2-methylcitrate synthase: prpC (LG197_14445).
2. Citrate <=> Isocitrate. Citrate <=> cis-Aconitate + H2O (R01325, EC 4.2.1.3). Catalysed by aconitate hydratase 2 / 2-methylisocitrate dehydratase: acnB (LG197_14465); aconitate hydratase A / 2-methylisocitrate dehydratase: acnA (LG197_13445). Then: Isocitrate <=> cis-Aconitate + H2O (R01900, EC 4.2.1.3). Catalysed by aconitate hydratase 2 / 2-methylisocitrate dehydratase: acnB; aconitate hydratase A / 2-methylisocitrate dehydratase: acnA. Alternatively: Citrate <=> Isocitrate (R01324, EC 4.2.1.3). Catalysed by aconitate hydratase 2 / 2-methylisocitrate dehydratase: acnB; aconitate hydratase A / 2-methylisocitrate dehydratase: acnA.
3. Isocitrate => 2-Oxoglutarate. Isocitrate + NADP+ <=> Oxalosuccinate + NADPH + H+ (R01899, EC 1.1.1.42). Catalysed by isocitrate dehydrogenase: icd (LG197_23775), LG197_23780. Then: Oxalosuccinate <=> 2-Oxoglutarate + CO2 (R00268, EC 1.1.1.42). Catalysed by isocitrate dehydrogenase: icd, LG197_23780. Alternatively: Isocitrate + NADP+ <=> 2-Oxoglutarate + CO2 + NADPH + H+ (R00267, EC 1.1.1.42). Catalysed by isocitrate dehydrogenase: icd, LG197_23780.
4. 2-Oxoglutarate + Enzyme N6-(lipoyl)lysine => [Dihydrolipoyllysine-residue succinyltransferase] S-succinyldihydrolipoyllysine. 2-Oxoglutarate + Thiamin diphosphate <=> 3-Carboxy-1-hydroxypropyl-ThPP + CO2 (R00621, EC 1.2.4.2). Catalysed by 2-oxoglutarate dehydrogenase E1 component: LG197_24635. Then: 3-Carboxy-1-hydroxypropyl-ThPP + Enzyme N6-(lipoyl)lysine <=> [Dihydrolipoyllysine-residue succinyltransferase] S-succinyldihydrolipoyllysine + Thiamin diphosphate (R03316, EC 1.2.4.2). Catalysed by 2-oxoglutarate dehydrogenase E1 component: LG197_24635. Alternatively: 2-Oxoglutarate + Enzyme N6-(lipoyl)lysine <=> [Dihydrolipoyllysine-residue succinyltransferase] S-succinyldihydrolipoyllysine + CO2 (R01700, EC 1.2.4.2). Catalysed by 2-oxoglutarate dehydrogenase E1 component: LG197_24635.
5. [Dihydrolipoyllysine-residue succinyltransferase] S-succinyldihydrolipoyllysine <=> Succinyl-CoA + Enzyme N6-(dihydrolipoyl)lysine. Succinyl-CoA + Enzyme N6-(dihydrolipoyl)lysine <=> CoA + [Dihydrolipoyllysine-residue succinyltransferase] S-succinyldihydrolipoyllysine (R02570, EC 2.3.1.61). Catalysed by 2-oxoglutarate dehydrogenase E2 component (dihydrolipoamide succinyltransferase): odhB (LG197_24630).
6. Enzyme N6-(dihydrolipoyl)lysine <=> Enzyme N6-(lipoyl)lysine. Enzyme N6-(dihydrolipoyl)lysine + NAD+ <=> Enzyme N6-(lipoyl)lysine + NADH + H+ (R07618, EC 1.8.1.4). Catalysed by dihydrolipoyl dehydrogenase: lpdA (LG197_04685), lpdA (LG197_24625), lpdA (LG197_25780).
7. Succinyl-CoA <=> Succinate. ATP + Succinate + CoA <=> ADP + Orthophosphate + Succinyl-CoA (R00405, EC 6.2.1.5). Catalysed by succinyl-CoA synthetase alpha subunit: sucD (LG197_24615); succinyl-CoA synthetase beta subunit: sucC (LG197_24620). Alternatively: Succinyl-CoA + Acetate <=> Acetyl-CoA + Succinate (R10343, EC 2.8.3.18). Catalysed by succinyl-CoA:acetate CoA-transferase: LG197_05730.
8. Succinate <=> Fumarate. Quinone + Succinate <=> Hydroquinone + Fumarate (R02164, EC 1.3.5.1). Catalysed by succinate dehydrogenase flavoprotein subunit: sdhA (LG197_24645); succinate dehydrogenase iron-sulfur subunit: LG197_24640; succinate dehydrogenase cytochrome b subunit: sdhC (LG197_24655); succinate dehydrogenase membrane anchor subunit: sdhD (LG197_24650).
9. Fumarate <=> (S)-Malate. (S)-Malate <=> Fumarate + H2O (R01082, EC 4.2.1.2). Catalysed by fumarate hydratase, class I: LG197_28480; fumarate hydratase, class II: LG197_10065, LG197_11880.
10. (S)-Malate => Oxaloacetate. (S)-Malate + NAD+ <=> Oxaloacetate + NADH + H+ (R00342, EC 1.1.1.37). Catalysed by malate dehydrogenase: LG197_08485. Alternatively: (S)-Malate + Quinone <=> Oxaloacetate + Hydroquinone (R00361, EC 1.1.5.4). Catalysed by malate dehydrogenase (quinone): mqo (LG197_09200), mqo (LG197_13480), mqo (LG197_20540), mqo (LG197_26715).

## Reaction sequence 2
1. Pyruvate + Thiamin diphosphate => 2-(alpha-Hydroxyethyl)thiamine diphosphate. Pyruvate + Thiamin diphosphate <=> 2-(alpha-Hydroxyethyl)thiamine diphosphate + CO2 (R00014, EC 1.2.4.1). Catalysed by pyruvate dehydrogenase E1 component: aceE (LG197_06825).
2. 2-(alpha-Hydroxyethyl)thiamine diphosphate + Enzyme N6-(lipoyl)lysine <=> [Dihydrolipoyllysine-residue acetyltransferase] S-acetyldihydrolipoyllysine + Thiamin diphosphate (R03270, EC 1.2.4.1). Catalysed by pyruvate dehydrogenase E1 component: aceE.
3. [Dihydrolipoyllysine-residue acetyltransferase] S-acetyldihydrolipoyllysine <=> Acetyl-CoA + Enzyme N6-(dihydrolipoyl)lysine. Acetyl-CoA + Enzyme N6-(dihydrolipoyl)lysine <=> CoA + [Dihydrolipoyllysine-residue acetyltransferase] S-acetyldihydrolipoyllysine (R02569, EC 2.3.1.12). Catalysed by pyruvate dehydrogenase E2 component (dihydrolipoyllysine-residue acetyltransferase): aceF (LG197_06820), LG197_07955.
* Alternative to steps 1-3: Pyruvate => Acetyl-CoA. Pyruvate + CoA + NAD+ <=> Acetyl-CoA + CO2 + NADH + H+ (R00209, EC 1.2.1.104). Catalysed by pyruvate dehydrogenase E1 component: aceE; dihydrolipoyl dehydrogenase: lpdA; pyruvate dehydrogenase E2 component (dihydrolipoyllysine-residue acetyltransferase): aceF, LG197_07955.
4. Enzyme N6-(dihydrolipoyl)lysine <=> Enzyme N6-(lipoyl)lysine. Reaction R07618 (lpdA), as in step 6 of reaction sequence 1.

## Further reactions
* Oxaloacetate => Phosphoenolpyruvate. ATP + Oxaloacetate <=> ADP + Phosphoenolpyruvate + CO2 (R00341, EC 4.1.1.49). Catalysed by phosphoenolpyruvate carboxykinase (ATP): LG197_06365.
* Pyruvate => Oxaloacetate. ATP + Pyruvate + HCO3- <=> ADP + Orthophosphate + Oxaloacetate (R00344, EC 6.4.1.1). Catalysed by pyruvate carboxylase subunit A: LG197_04585; pyruvate carboxylase subunit B: oadA (LG197_04580).

This pathway is Citrate cycle (TCA cycle) - Pseudomonas asiatica.
KEGG pathway pasi00020
Class: Metabolism > Carbohydrate metabolism

The citrate cycle (TCA cycle, Krebs cycle) is an important aerobic pathway for the final steps of the oxidation of carbohydrates and fatty acids. The cycle starts with acetyl-CoA, the activated form of acetate, derived from glycolysis and pyruvate oxidation for carbohydrates and from beta oxidation of fatty acids. The two-carbon acetyl group in acetyl-CoA is transferred to the four-carbon compound of oxaloacetate to form the six-carbon compound of citrate. In a series of reactions two carbons in citrate are oxidized to CO2 and the reaction pathway supplies NADH for use in the oxidative phosphorylation and other metabolic processes. The pathway also supplies important precursor metabolites including 2-oxoglutarate. At the end of the cycle the remaining four-carbon part is transformed back to oxaloacetate. According to the genome sequence data, many organisms seem to lack genes for the full cycle, but contain genes for specific segments.

## Modules complete in this genome
* Citrate cycle, first carbon oxidation, oxaloacetate => 2-oxoglutarate (M00010)
* Citrate cycle, second carbon oxidation, 2-oxoglutarate => oxaloacetate (M00011)
* Gluconeogenesis, oxaloacetate => fructose-6P (M00003)
* Citrate cycle (TCA cycle, Krebs cycle) (M00009)
* Pyruvate oxidation, pyruvate => acetyl-CoA (M00307)
* Methylcitrate cycle (M00982)
